A KEGG organism pathway
Organism: Streptomyces fradiae (Prokaryotes > Bacteria > Actinomycetota > Streptomyces)
Derived from the reference map by orthology, which does not show that the pathway is active here.
Only part of this genome's gene assignments is listed here.

Reaction sequence 1
1. 5-Phospho-alpha-D-ribose 1-diphosphate + L-Glutamine => 5-Phosphoribosylamine. 5-Phosphoribosylamine + Diphosphate + L-Glutamate <=> L-Glutamine + 5-Phospho-alpha-D-ribose 1-diphosphate + H2O (R01072, EC 2.4.2.14). Catalysed by amidophosphoribosyltransferase: CP974_14190.
2. 5-Phosphoribosylamine => 5'-Phosphoribosylglycinamide. ATP + 5-Phosphoribosylamine + Glycine <=> ADP + Orthophosphate + 5'-Phosphoribosylglycinamide (R04144, EC 6.3.4.13). Catalysed by phosphoribosylamine---glycine ligase: purD (CP974_14280).
3. 5'-Phosphoribosylglycinamide => 5'-Phosphoribosyl-N-formylglycinamide. 10-Formyltetrahydrofolate + 5'-Phosphoribosylglycinamide <=> Tetrahydrofolate + 5'-Phosphoribosyl-N-formylglycinamide (R04325, EC 2.1.2.2). Catalysed by phosphoribosylglycinamide formyltransferase 1: CP974_18930.
4. 5'-Phosphoribosyl-N-formylglycinamide => 2-(Formamido)-N1-(5'-phosphoribosyl)acetamidine. ATP + 5'-Phosphoribosyl-N-formylglycinamide + L-Glutamine + H2O <=> ADP + Orthophosphate + 2-(Formamido)-N1-(5'-phosphoribosyl)acetamidine + L-Glutamate (R04463, EC 6.3.5.3). Catalysed by phosphoribosylformylglycinamidine synthase subunit PurS: purS (CP974_14215); phosphoribosylformylglycinamidine synthase subunit PurQ / glutaminase: purQ (CP974_14210); phosphoribosylformylglycinamidine synthase subunit PurL: purL (CP974_14205).
5. 2-(Formamido)-N1-(5'-phosphoribosyl)acetamidine => Aminoimidazole ribotide. ATP + 2-(Formamido)-N1-(5'-phosphoribosyl)acetamidine <=> ADP + Orthophosphate + Aminoimidazole ribotide (R04208, EC 6.3.3.1). Catalysed by phosphoribosylformylglycinamidine cyclo-ligase: CP974_14185.
6. Aminoimidazole ribotide => 5-Carboxyamino-1-(5-phospho-D-ribosyl)imidazole. ATP + Aminoimidazole ribotide + HCO3- <=> ADP + Orthophosphate + 5-Carboxyamino-1-(5-phospho-D-ribosyl)imidazole (R07404, EC 6.3.4.18). Catalysed by 5-(carboxyamino)imidazole ribonucleotide synthase: CP974_11395.
7. 5-Carboxyamino-1-(5-phospho-D-ribosyl)imidazole <=> 1-(5-Phospho-D-ribosyl)-5-amino-4-imidazolecarboxylate (R07405, EC 5.4.99.18). Catalysed by 5-(carboxyamino)imidazole ribonucleotide mutase: purE (CP974_11390).
8. 1-(5-Phospho-D-ribosyl)-5-amino-4-imidazolecarboxylate <=> 1-(5'-Phosphoribosyl)-5-amino-4-(N-succinocarboxamide)-imidazole. ATP + 1-(5-Phospho-D-ribosyl)-5-amino-4-imidazolecarboxylate + L-Aspartate <=> ADP + Orthophosphate + 1-(5'-Phosphoribosyl)-5-amino-4-(N-succinocarboxamide)-imidazole (R04591, EC 6.3.2.6). Catalysed by phosphoribosylaminoimidazole-succinocarboxamide synthase: CP974_14260.
9. 1-(5'-Phosphoribosyl)-5-amino-4-(N-succinocarboxamide)-imidazole <=> 1-(5'-Phosphoribosyl)-5-amino-4-imidazolecarboxamide. 1-(5'-Phosphoribosyl)-5-amino-4-(N-succinocarboxamide)-imidazole <=> Fumarate + 1-(5'-Phosphoribosyl)-5-amino-4-imidazolecarboxamide (R04559, EC 4.3.2.2). Catalysed by adenylosuccinate lyase: CP974_02920.
10. 1-(5'-Phosphoribosyl)-5-amino-4-imidazolecarboxamide => 1-(5'-Phosphoribosyl)-5-formamido-4-imidazolecarboxamide. 10-Formyltetrahydrofolate + 1-(5'-Phosphoribosyl)-5-amino-4-imidazolecarboxamide <=> Tetrahydrofolate + 1-(5'-Phosphoribosyl)-5-formamido-4-imidazolecarboxamide (R04560, EC 2.1.2.3). Catalysed by phosphoribosylaminoimidazolecarboxamide formyltransferase / IMP cyclohydrolase: purH (CP974_18935).
11. 1-(5'-Phosphoribosyl)-5-formamido-4-imidazolecarboxamide <=> IMP. IMP + H2O <=> 1-(5'-Phosphoribosyl)-5-formamido-4-imidazolecarboxamide (R01127, EC 3.5.4.10). Catalysed by phosphoribosylaminoimidazolecarboxamide formyltransferase / IMP cyclohydrolase: purH.

Reaction sequence 2 (genes listed for only part of it)
1. AMP => IMP. Reaction R00181.
2. IMP => Inosine. IMP + H2O <=> Inosine + Orthophosphate (R01126, EC 3.1.3.5). Catalysed by 5'-nucleotidase: CP974_13830; 5'-nucleotidase: CP974_10575.
3. From the substrate of step 1: AMP => Adenosine. AMP + H2O <=> Adenosine + Orthophosphate (R00183, EC 3.1.3.5). Catalysed by 5'-nucleotidase: CP974_13830; 5'-nucleotidase: CP974_10575.
4. Adenosine => Inosine. Adenosine + H2O <=> Inosine + Ammonia (R01560, EC 3.5.4.4). Catalysed by adenosine deaminase: CP974_17955, CP974_19370, CP974_26385; purine-nucleoside/S-methyl-5'-thioadenosine phosphorylase / adenosine deaminase: pgeF (CP974_06985).
5. Inosine <=> Hypoxanthine. Inosine + Orthophosphate <=> Hypoxanthine + alpha-D-Ribose 1-phosphate (R01863, EC 2.4.2.1). Catalysed by purine-nucleoside phosphorylase: CP974_19525; purine-nucleoside/S-methyl-5'-thioadenosine phosphorylase / adenosine deaminase: pgeF.
6. Hypoxanthine => Xanthine. Hypoxanthine + NAD+ + H2O <=> Xanthine + NADH + H+ (R01768, EC 1.17.1.4). Catalysed by xanthine dehydrogenase YagR molybdenum-binding subunit: CP974_25480; xanthine dehydrogenase YagS FAD-binding subunit: CP974_25475; xanthine dehydrogenase YagT iron-sulfur-binding subunit: CP974_25470.
7. Xanthine => Urate. Xanthine + NAD+ + H2O <=> Urate + NADH + H+ (R02103, EC 1.17.1.4). Catalysed by xanthine dehydrogenase YagR molybdenum-binding subunit: CP974_25480; xanthine dehydrogenase YagS FAD-binding subunit: CP974_25475; xanthine dehydrogenase YagT iron-sulfur-binding subunit: CP974_25470.

Reaction sequence 3
1. IMP => Xanthosine 5'-phosphate. IMP + NAD+ + H2O <=> Xanthosine 5'-phosphate + NADH + H+ (R01130, EC 1.1.1.205). Catalysed by IMP dehydrogenase: guaB (CP974_18650), CP974_18655.
2. Xanthosine 5'-phosphate => GMP. ATP + Xanthosine 5'-phosphate + Ammonia <=> AMP + Diphosphate + GMP (R01230, EC 6.3.5.2). Catalysed by GMP synthase (glutamine-hydrolysing): CP974_18760. Alternatively: ATP + Xanthosine 5'-phosphate + L-Glutamine + H2O <=> AMP + Diphosphate + GMP + L-Glutamate (R01231, EC 6.3.5.2). Catalysed by GMP synthase (glutamine-hydrolysing): CP974_18760.
3. GMP <=> GDP. ATP + GMP <=> ADP + GDP (R00332, EC 2.7.4.8). Catalysed by guanylate kinase: CP974_03795.
4. GDP <=> GTP. ATP + GDP <=> ADP + GTP (R00330, EC 2.7.4.6). Catalysed by nucleoside-diphosphate kinase: CP974_09500.

Reaction sequence 4
1. IMP => N6-(1,2-Dicarboxyethyl)-AMP. GTP + IMP + L-Aspartate <=> GDP + Orthophosphate + N6-(1,2-Dicarboxyethyl)-AMP (R01135, EC 6.3.4.4). Catalysed by adenylosuccinate synthase: CP974_16105.
2. N6-(1,2-Dicarboxyethyl)-AMP => AMP. N6-(1,2-Dicarboxyethyl)-AMP <=> Fumarate + AMP (R01083, EC 4.3.2.2). Catalysed by adenylosuccinate lyase: CP974_02920.
3. AMP <=> ADP. ATP + AMP <=> 2 ADP (R00127, EC 2.7.4.3). Catalysed by adenylate kinase: CP974_18375.
4. ADP <=> ATP. ATP + NDP <=> ADP + Nucleoside triphosphate (R00331, EC 2.7.4.6). Catalysed by nucleoside-diphosphate kinase: CP974_09500.

Reaction sequence 5
1. ADP => dADP. dADP + Thioredoxin disulfide + H2O <=> Thioredoxin + ADP (R02017, EC 1.17.4.1). Catalysed by ribonucleoside-diphosphate reductase alpha chain: CP974_20820, CP974_23225; ribonucleoside-diphosphate reductase beta chain: CP974_20815.
2. dADP <=> dATP. ATP + dADP <=> ADP + dATP (R01137, EC 2.7.4.6). Catalysed by nucleoside-diphosphate kinase: CP974_09500.
3. New starting compound: GDP => dGDP. dGDP + Thioredoxin disulfide + H2O <=> GDP + Thioredoxin (R02019, EC 1.17.4.1). Catalysed by ribonucleoside-diphosphate reductase alpha chain: CP974_20820, CP974_23225; ribonucleoside-diphosphate reductase beta chain: CP974_20815.
4. dGDP <=> dGTP. ATP + dGDP <=> ADP + dGTP (R01857, EC 2.7.4.6). Catalysed by nucleoside-diphosphate kinase: CP974_09500.
5. New starting compound: CDP => dCDP. dCDP + Thioredoxin disulfide + H2O <=> Thioredoxin + CDP (R02024, EC 1.17.4.1). Catalysed by ribonucleoside-diphosphate reductase alpha chain: CP974_20820, CP974_23225; ribonucleoside-diphosphate reductase beta chain: CP974_20815.
6. dCDP => dCTP. ATP + dCDP <=> ADP + dCTP (R02326, EC 2.7.4.6). Catalysed by nucleoside-diphosphate kinase: CP974_09500.
7. New starting compound: UDP => dUDP. dUDP + Thioredoxin disulfide + H2O <=> Thioredoxin + UDP (R02018, EC 1.17.4.1). Catalysed by ribonucleoside-diphosphate reductase alpha chain: CP974_20820, CP974_23225; ribonucleoside-diphosphate reductase beta chain: CP974_20815.
8. dUDP => dUTP. ATP + dUDP <=> ADP + dUTP (R02331, EC 2.7.4.6). Catalysed by nucleoside-diphosphate kinase: CP974_09500.

Reaction sequence 6 (genes listed for only part of it)
1. GMP => Guanosine. GMP + H2O <=> Guanosine + Orthophosphate (R01227, EC 3.1.3.5). Catalysed by 5'-nucleotidase: CP974_13830; 5'-nucleotidase: CP974_10575.
2. Guanosine <=> Guanine. Guanosine + Orthophosphate <=> Guanine + alpha-D-Ribose 1-phosphate (R02147, EC 2.4.2.1). Catalysed by purine-nucleoside phosphorylase: CP974_19525; purine-nucleoside/S-methyl-5'-thioadenosine phosphorylase / adenosine deaminase: pgeF.
3. Guanine => Xanthine. Reaction R01676.
4. Xanthine => Urate. Reaction R02103 (CP974_25480, CP974_25475, CP974_25470), as in step 7 of reaction sequence 2.

Further reactions
5-Hydroxy-2-oxo-4-ureido-2,5-dihydro-1H-imidazole-5-carboxylate => (S)-Allantoin. 5-Hydroxy-2-oxo-4-ureido-2,5-dihydro-1H-imidazole-5-carboxylate <=> (S)-Allantoin + CO2 (R06604, EC 4.1.1.97). Catalysed by 2-oxo-4-hydroxy-4-carboxy-5-ureidoimidazoline decarboxylase: CP974_19115.
D-Ribose 5-phosphate => 5-Phospho-alpha-D-ribose 1-diphosphate. ATP + D-Ribose 5-phosphate <=> AMP + 5-Phospho-alpha-D-ribose 1-diphosphate (R01049, EC 2.7.6.1). Catalysed by ribose-phosphate pyrophosphokinase: CP974_11855, CP974_25375.
1-(5'-Phosphoribosyl)-5-amino-4-imidazolecarboxamide <=> 5-Amino-4-imidazolecarboxyamide. 1-(5'-Phosphoribosyl)-5-amino-4-imidazolecarboxamide + Diphosphate <=> 5-Amino-4-imidazolecarboxyamide + 5-Phospho-alpha-D-ribose 1-diphosphate (R04378, EC 2.4.2.7). Catalysed by adenine phosphoribosyltransferase: CP974_03970.
Adenine => Hypoxanthine. Adenine + H2O <=> Hypoxanthine + Ammonia (R01244, EC 3.5.4.2). Catalysed by adenine deaminase: CP974_09120.
Hypoxanthine => IMP. IMP + Diphosphate <=> Hypoxanthine + 5-Phospho-alpha-D-ribose 1-diphosphate (R01132, EC 2.4.2.8). Catalysed by hypoxanthine phosphoribosyltransferase: hpt (CP974_16820).
Adenine <=> Deoxyadenosine. Deoxyadenosine + Orthophosphate <=> Adenine + 2-Deoxy-D-ribose 1-phosphate (R02557, EC 2.4.2.1). Catalysed by purine-nucleoside phosphorylase: CP974_19525.
dAMP <=> dADP. ATP + dAMP <=> ADP + dADP (R01547, EC 2.7.4.3). Catalysed by adenylate kinase: CP974_18375.
dAMP <=> Deoxyadenosine. dAMP + H2O <=> Deoxyadenosine + Orthophosphate (R02088, EC 3.1.3.5). Catalysed by 5'-nucleotidase: CP974_13830; 5'-nucleotidase: CP974_10575.
Deoxyadenosine => Deoxyinosine. Deoxyadenosine + H2O <=> Deoxyinosine + Ammonia (R02556, EC 3.5.4.4). Catalysed by adenosine deaminase: CP974_17955, CP974_19370, CP974_26385.
Deoxyinosine <=> Hypoxanthine. Deoxyinosine + Orthophosphate <=> Hypoxanthine + 2-Deoxy-D-ribose 1-phosphate (R02748, EC 2.4.2.1). Catalysed by purine-nucleoside phosphorylase: CP974_19525.
AMP <=> Adenine. AMP + Diphosphate <=> Adenine + 5-Phospho-alpha-D-ribose 1-diphosphate (R00190, EC 2.4.2.7). Catalysed by adenine phosphoribosyltransferase: CP974_03970.
Inosine => Hypoxanthine. Inosine + H2O <=> Hypoxanthine + D-Ribose (R01770, EC 3.2.2.2). Catalysed by inosine/uridine nucleosidase: CP974_28270.
Adenosine <=> AMP. ATP + Adenosine <=> ADP + AMP (R00185, EC 2.7.1.20). Catalysed by adenosine kinase: CP974_07355.
Adenosine <=> Adenine. Adenosine + Orthophosphate <=> Adenine + alpha-D-Ribose 1-phosphate (R01561, EC 2.4.2.1). Catalysed by purine-nucleoside phosphorylase: CP974_19525; purine-nucleoside/S-methyl-5'-thioadenosine phosphorylase / adenosine deaminase: pgeF.
Xanthine => Xanthosine 5'-phosphate. Xanthosine 5'-phosphate + Diphosphate <=> Xanthine + 5-Phospho-alpha-D-ribose 1-diphosphate (R02142, EC 2.4.2.8). Catalysed by hypoxanthine phosphoribosyltransferase: hpt.
Xanthosine 5'-phosphate => Xanthosine. Xanthosine 5'-phosphate + H2O <=> Xanthosine + Orthophosphate (R02719, EC 3.1.3.5). Catalysed by 5'-nucleotidase: CP974_13830; 5'-nucleotidase: CP974_10575.
Xanthosine <=> Xanthine. Xanthosine + Orthophosphate <=> Xanthine + alpha-D-Ribose 1-phosphate (R02297, EC 2.4.2.1). Catalysed by purine-nucleoside phosphorylase: CP974_19525.
Urea => HCO3- + Ammonia. Urea + 2 H2O <=> HCO3- + 2 Ammonia (R13420, EC 3.5.1.5). Catalysed by urease subunit alpha: CP974_22075; urease subunit gamma/beta: ureA (CP974_22070).
ADP => P1,P4-Bis(5'-adenosyl)tetraphosphate. ADP + ATP <=> Orthophosphate + P1,P4-Bis(5'-adenosyl)tetraphosphate (R00126, EC 2.7.7.53). Catalysed by ATP adenylyltransferase: CP974_04055.
ATP => 3',5'-Cyclic AMP. ATP <=> 3',5'-Cyclic AMP + Diphosphate (R00089, EC 4.6.1.1). Catalysed by adenylate cyclase: CP974_19595.
GMP => IMP. IMP + Ammonia + NADP+ <=> GMP + NADPH + H+ (R01134, EC 1.7.1.7). Catalysed by GMP reductase: CP974_03745.
Guanine => GMP. GMP + Diphosphate <=> Guanine + 5-Phospho-alpha-D-ribose 1-diphosphate (R01229, EC 2.4.2.8). Catalysed by hypoxanthine phosphoribosyltransferase: hpt.
dGTP => dGMP. dGTP + H2O <=> dGMP + Diphosphate (R01855, EC 3.6.1.-). Catalysed by XTP/dITP diphosphohydrolase: rdgB (CP974_10690).
dGMP <=> Deoxyguanosine. dGMP + H2O <=> Deoxyguanosine + Orthophosphate (R01968, EC 3.1.3.5). Catalysed by 5'-nucleotidase: CP974_13830; 5'-nucleotidase: CP974_10575.
dGMP <=> dGDP. ATP + dGMP <=> ADP + dGDP (R02090, EC 2.7.4.8). Catalysed by guanylate kinase: CP974_03795.
N6-Succino-2-amino-2'-deoxyadenylate => dZMP. N6-Succino-2-amino-2'-deoxyadenylate <=> dZMP + Fumarate (R12851, EC 4.3.2.2). Catalysed by adenylosuccinate lyase: CP974_02920.
dZMP => dZDP. dZMP + ATP <=> dZDP + ADP (R12852, EC 2.7.4.8). Catalysed by guanylate kinase: CP974_03795.
dZDP => dZTP. dZDP + ATP <=> dZTP + ADP (R12853, EC 2.7.4.6). Catalysed by nucleoside-diphosphate kinase: CP974_09500.
Deoxyguanosine <=> Guanine. Deoxyguanosine + Orthophosphate <=> Guanine + 2-Deoxy-D-ribose 1-phosphate (R01969, EC 2.4.2.1). Catalysed by purine-nucleoside phosphorylase: CP974_19525.
dGTP => Deoxyguanosine. dGTP + H2O <=> Deoxyguanosine + Triphosphate (R01856, EC 3.1.5.1). Catalysed by dGTPase: CP974_08910.
GTP => Guanosine 3'-diphosphate 5'-triphosphate. ATP + GTP <=> AMP + Guanosine 3'-diphosphate 5'-triphosphate (R00429, EC 2.7.6.5). Catalysed by GTP diphosphokinase / guanosine-3',5'-bis(diphosphate) 3'-diphosphatase: CP974_03960, CP974_23190.
Guanosine 3'-diphosphate 5'-triphosphate <=> Guanosine 3',5'-bis(diphosphate). Guanosine 3'-diphosphate 5'-triphosphate + H2O <=> Guanosine 3',5'-bis(diphosphate) + Orthophosphate (R03409, EC 3.6.1.11, 3.6.1.40). Catalysed by exopolyphosphatase / guanosine-5'-triphosphate,3'-diphosphate pyrophosphatase: CP974_11665, CP974_17065.
Guanosine 3',5'-bis(diphosphate) <=> GDP. Guanosine 3',5'-bis(diphosphate) + H2O <=> GDP + Diphosphate (R00336, EC 3.1.7.2). Catalysed by GTP diphosphokinase / guanosine-3',5'-bis(diphosphate) 3'-diphosphatase: CP974_03960, CP974_23190.
GTP => 3',5'-Cyclic GMP. GTP <=> 3',5'-Cyclic GMP + Diphosphate (R00434, EC 4.6.1.1). Catalysed by adenylate cyclase: CP974_19595.
IDP <=> ITP. ATP + IDP <=> ADP + ITP (R00722, EC 2.7.4.6). Catalysed by nucleoside-diphosphate kinase: CP974_09500.
ITP => IMP. ITP + H2O <=> IMP + Diphosphate (R00720, EC 3.6.1.66). Catalysed by XTP/dITP diphosphohydrolase: rdgB.
XTP => Xanthosine 5'-phosphate. XTP + H2O <=> Xanthosine 5'-phosphate + Diphosphate (R02720, EC 3.6.1.66). Catalysed by XTP/dITP diphosphohydrolase: rdgB.
dIDP <=> dITP. ATP + dIDP <=> ADP + dITP (R03530, EC 2.7.4.6). Catalysed by nucleoside-diphosphate kinase: CP974_09500.
dITP => 2'-Deoxyinosine 5'-phosphate. dITP + H2O <=> 2'-Deoxyinosine 5'-phosphate + Diphosphate (R03531, EC 3.6.1.66). Catalysed by XTP/dITP diphosphohydrolase: rdgB.
Sulfate => Adenylyl sulfate. ATP + Sulfate <=> Diphosphate + Adenylyl sulfate (R00529, EC 2.7.7.4). Catalysed by sulfate adenylyltransferase subunit 1: CP974_25155; sulfate adenylyltransferase subunit 2: cysD (CP974_25160).
Adenylyl sulfate => 3'-Phosphoadenylyl sulfate. ATP + Adenylyl sulfate <=> ADP + 3'-Phosphoadenylyl sulfate (R00509, EC 2.7.1.25). Catalysed by adenylylsulfate kinase: cysC (CP974_25165).
Adenylyl sulfate => P1,P4-Bis(5'-adenosyl)tetraphosphate. Adenylyl sulfate + ATP <=> Sulfate + P1,P4-Bis(5'-adenosyl)tetraphosphate (R01618, EC 2.7.7.53). Catalysed by ATP adenylyltransferase: CP974_04055.

The pathway described above: Purine metabolism - Streptomyces fradiae
KEGG pathway sfb00230
Class: Metabolism > Nucleotide metabolism

Modules complete in this genome
De novo purine biosynthesis, PRPP + glutamine => IMP (M00048)
Adenine ribonucleotide biosynthesis, IMP => ADP,ATP (M00049)
Guanine ribonucleotide biosynthesis, IMP => GDP,GTP (M00050)
Deoxyribonucleotide biosynthesis, ADP/GDP/CDP/UDP => dATP/dGTP/dCTP/dUTP (M00053)
PRPP biosynthesis, ribose-5P => PRPP (M00005)
Adenine ribonucleotide degradation, AMP => Urate (M00958)
